Lipoprotein biosynthesis (signal peptide cleavage) in Pseudomonas panipatensis

Class: Protein modification. Proteins placed by automatic annotation (unreviewed entries).

Other members. Genes: lspA (SAMN05216272_102410, A0A1G8EA12)
